Organism: Prasinoderma coloniale
Source: MapMan bin assignment (PLAZA 5.0)

Genes assigned to this bin (1):
- PRCOL_00001292

MapMan bin: Protein homeostasis > ubiquitin-proteasome system > membrane-associated protein degradation > ER-associated protein degradation (ERAD) > HRD1 E3 ubiquitin ligase complex > substrate recruitment component OS9
Identifier: 19.2.4.2.1.4
Parent bin: Protein homeostasis > ubiquitin-proteasome system > membrane-associated protein degradation > ER-associated protein degradation (ERAD) > HRD1 E3 ubiquitin ligase complex
